EMBL GEMs Desulfatirhabdium butyrativorans DSM 18734: Fatty acid synthesis
Organism: Desulfatirhabdium butyrativorans DSM 18734
4 reactions and 2 genes.
The model file names no subsystems; reactions are grouped by the subsystem or pathway that their identifiers have in BiGG, VMH, KEGG or MetaCyc, so a group may be only a fragment of its pathway.

reaction | equation | compartment | EC | gene rule | PMID
Fatty acid biosynthesis (n-C20:0) | 3 H+ + Malonyl-[acyl-carrier protein] + 2 NADPH + Octadecanoyl-ACP (n-C18:0ACP) → Acyl carrier protein + CO2 + H2O + 2 NADP+ + Eicosanoyl-ACP (n-C20:0) | cytosol | - | - | -
B-ketoacyl synthetase (octadecanoate) | Acetyl-CoA + 23 H+ + 8 Malonyl-CoA + 16 NADPH → 8 CO2 + 9 CoA + 7 H2O + 16 NADP+ + Octadecanoate (n-C18:0) | cytosol | 2.3.1.41 | WP_028323324.1 and WP_084503290.1 | -
B-ketoacyl synthetase (n-C18:1) | Acetyl-CoA + 22 H+ + 8 Malonyl-CoA + 15 NADPH → 8 CO2 + 9 CoA + 7 H2O + 15 NADP+ + Octadecenoate (n-C18:1) | cytosol | - | WP_028323324.1 and WP_084503290.1 | -
B-ketoacyl synthetase (n-C16:1) | Acetyl-CoA + 19 H+ + 7 Malonyl-CoA + 13 NADPH → 7 CO2 + 8 CoA + 6 H2O + Hexadecenoate (n-C16:1) + 13 NADP+ | cytosol | - | WP_028323324.1 and WP_084503290.1 | -

Genes: WP_028323324.1, WP_084503290.1